Protoheme biosynthesis in Novosphingobium fuchskuhlense

Class: Porphyrin-containing compound metabolism. Proteins placed by automatic annotation (unreviewed entries).

Sub-pathway: protoheme from protoporphyrin-IX
Step 1 of 1: protoporphyrin ferrochelatase (EC 4.98.1.1); coproporphyrin ferrochelatase (EC 4.99.1.9). Genes: hemH (AQZ52_03990, A0A117UX14)
  heme b + 2 H(+) = protoporphyrin IX + Fe(2+) [RHEA:22584]
  Fe-coproporphyrin III + 2 H(+) = coproporphyrin III + Fe(2+) [RHEA:49572]
